A KEGG organism pathway
Organism: Microbacterium paraoxydans (Prokaryotes > Bacteria > Actinomycetota > Microbacterium)
The steps and any description are KEGG's general ones. This genome's genes are matched to them by orthology.

Interactions and regulation (reference wiring, genes placed by orthology):
- Key: -> activation, -| inhibition, => induced expression, =| repressed expression, --- binding, -+- dissociation, ..> indirect effect, -/- lost interaction, ... state change.
- IZR02_09840 [penP]/IZR02_09845 [penP]/IZR02_15265 [penP] -| beta-Lactam antibiotics
- beta-Lactam antibiotics -| IZR02_10315 [ftsI]
- beta-Lactam antibiotics -> IZR02_05440 [oppA] group (IZR02_05440 [oppA], IZR02_05445 [oppB], IZR02_05450 [oppC], IZR02_05455 [oppF]) (indirect effect)
- IZR02_05440 [oppA] group -> IZR02_03600 [nagZ] (indirect effect)

Genes:
- IZR02_03600: glycoside hydrolase family 3 protein [K01207; EC 3.2.1.52]
- IZR02_05440: ABC transporter substrate-binding protein [K15580]
- IZR02_05445: ABC transporter permease [K15581]
- IZR02_05450: ABC transporter permease [K15582]
- IZR02_05455: ABC transporter ATP-binding protein [K10823]
- IZR02_09840: serine hydrolase [K17836; EC 3.5.2.6]
- IZR02_09845: serine hydrolase [K17836; EC 3.5.2.6]
- IZR02_15265: serine hydrolase [K17836; EC 3.5.2.6]
- IZR02_10315: penicillin-binding protein 2 [K03587; EC 3.4.16.4]

Name of this pathway: beta-Lactam resistance - Microbacterium paraoxydans
KEGG pathway mpao01501
Class: Human Diseases > Drug resistance: antimicrobial
